A KEGG organism pathway
Organism: Bacillus wiedmannii (Prokaryotes > Bacteria > Bacilli > Bacillus)
Genes are placed on KEGG's reference pathway by orthology. The organism may not use every step.

[Interactions and regulation (reference wiring, genes placed by orthology)]
* CT694_08200 [MMAB] activates Cob(II)alamin by binding.

[Genes]
* CT694_08200: ATP:cob(I)alamin adenosyltransferase [K00798; EC 2.5.1.17]
* metH (CT694_22890): methionine synthase [K00548; EC 2.1.1.13]

This pathway is Cobalamin transport and metabolism - Bacillus wiedmannii.
KEGG pathway bwd04980
Class: Organismal Systems > Digestive system
